# Cutin, suberine and wax biosynthesis - Bipolaris sorokiniana
KEGG pathway bsc00073
Organism: Bipolaris sorokiniana (Eukaryotes > Fungi > Ascomycetes > Dothideomycetes)
The steps and any description are KEGG's general ones. This genome's genes are matched to them by orthology.
Class: Metabolism > Lipid metabolism

[Reactions]
* 18-Hydroxyoleate => 9,10-Epoxy-18-hydroxystearate. 18-Hydroxyoleate + Lipid hydroperoxide <=> 9,10-Epoxy-18-hydroxystearate + Alcohol (R09463, EC 1.11.2.3). Catalysed by peroxygenase: COCSADRAFT_33830, COCSADRAFT_39970.
* (9Z)-Octadecenoic acid => 9,10-Epoxystearate. (9Z)-Octadecenoic acid + Lipid hydroperoxide <=> 9,10-Epoxystearate + Alcohol (R09462, EC 1.11.2.3). Catalysed by peroxygenase: COCSADRAFT_33830, COCSADRAFT_39970.
